Target: Cnga1
Organism: Rattus norvegicus (translated from human by orthology)
Identifier: F1LQN0

Regulation collected from pathway and interaction resources:
Signalling regulators without a cited paper, each inhibits Cnga1: A6HLC9, A6I307, A6IXG6, A6KPF9, Pde6h [Wang]
A0A0G2JSI8 regulates transcription of Cnga1 [HTRIdb; PMID 20610535]